# Valine, leucine and isoleucine degradation - Corynebacterium tuberculostearicum
KEGG pathway ctub00280
Organism: Corynebacterium tuberculostearicum (Prokaryotes > Bacteria > Actinomycetota > Corynebacterium)
Derived from the reference map by orthology, which does not show that the pathway is active here.
Class: Metabolism > Amino acid metabolism

Reactions:
- L-Leucine <=> 4-Methyl-2-oxopentanoate. L-Leucine + 2-Oxoglutarate <=> 4-Methyl-2-oxopentanoate + L-Glutamate (R01090, EC 2.6.1.42). Catalysed by branched-chain amino acid aminotransferase: I6I74_01540.
- Enzyme N6-(dihydrolipoyl)lysine => Enzyme N6-(lipoyl)lysine. Enzyme N6-(dihydrolipoyl)lysine + NAD+ <=> Enzyme N6-(lipoyl)lysine + NADH + H+ (R07618, EC 1.8.1.4). Catalysed by dihydrolipoyl dehydrogenase: lpdA (I6I74_06470).
- Propanoyl-CoA => (S)-Methylmalonyl-CoA. ATP + Propanoyl-CoA + HCO3- <=> ADP + Orthophosphate + (S)-Methylmalonyl-CoA (R01859, EC 6.4.1.3). Catalysed by acetyl-CoA/propionyl-CoA/long-chain acyl-CoA carboxylase, biotin carboxylase, biotin carboxyl carrier protein: I6I74_07815, I6I74_08025; propionyl-CoA/long-chain acyl-CoA carboxylase carboxyl transferase subunit: I6I74_07855; acyl-CoA carboxylase epsilon subunit: I6I74_07850.
- (S)-3-Hydroxyisobutyrate <=> (S)-Methylmalonate semialdehyde. (S)-3-Hydroxyisobutyrate + NAD+ <=> (S)-Methylmalonate semialdehyde + NADH + H+ (R05066, EC 1.1.1.31). Catalysed by 3-hydroxyisobutyrate dehydrogenase: I6I74_06680.
- L-Valine <=> 3-Methyl-2-oxobutanoic acid. L-Valine + 2-Oxoglutarate <=> 3-Methyl-2-oxobutanoic acid + L-Glutamate (R01214, EC 2.6.1.42). Catalysed by branched-chain amino acid aminotransferase: I6I74_01540.
- L-Isoleucine <=> (S)-3-Methyl-2-oxopentanoic acid. L-Isoleucine + 2-Oxoglutarate <=> (S)-3-Methyl-2-oxopentanoic acid + L-Glutamate (R02199, EC 2.6.1.42). Catalysed by branched-chain amino acid aminotransferase: I6I74_01540.
